AGORA2 Staphylococcus haemolyticus R1P1: Vitamin B12 metabolism
Organism: Staphylococcus haemolyticus R1P1
10 reactions and 7 genes.

1. Cobinamide adenyltransferase (CBIAT), EC 2.5.1.17
   ATP + Cobinamide + H+ ⇌ Adenosyl cobinamide + triphosphate(5-)  (cytosol)

2. Adenosyl cobinamide kinase (ADOCBIK), EC 2.7.1.156
   Adenosyl cobinamide + ATP → Adenosyl cobinamide phosphate + ADP + H+  (cytosol)
   Genes: O5S_RS0104970 or O5S_RS0100455

3. Adenosyl cobinamide phosphate guanyltransferase (ACBIPGT), EC 2.7.1.156
   Adenosyl cobinamide phosphate + GTP + H+ → Adenosine-GDP-cobinamide + Diphosphate  (cytosol)

4. Adenosylcobalamin 5-phosphate synthase (ADOCBLS), EC 3.1.3.73
   Adenosine-GDP-cobinamide + N1-(alpha-D-ribosyl)-5,6-dimethylbenzimidazole → Adenosylcobalamin + GMP + H+  (cytosol)

5. Adenosyl cobinamide kinase (GTP) (ADOCBIK2), EC 2.7.1.156
   Adenosyl cobinamide + GTP → Adenosyl cobinamide phosphate + GDP + H+  (cytosol)
   Genes: O5S_RS0104970 or O5S_RS0100455

6. Oxygen Independent coproporphyrinogen-III oxidase (CPPPGO2), EC 1.3.99.22
   2 S-Adenosyl-L-methionine + Coproporphyrinogen III → 2 CO2 + 2 5-Deoxyadenosine + 2 L-methionine + Protoporphyrinogen IX  (cytosol)

7. alpha-ribazole 5-phosphate phosphatase (RZ5PP), EC 3.1.3.-
   N1-(5-Phospho-alpha-D-ribosyl)-5,6-dimethylbenzimidazole + H2O → phosphate + N1-(alpha-D-ribosyl)-5,6-dimethylbenzimidazole  (cytosol)

8. S adenosyl L methionine uroporphyrinogen III C methyltransferase (UPP3MT3)
   S-Adenosyl-L-methionine + Uroporphyrinogen III ⇌ S-Adenosyl-L-homocysteine + H+ + Precorrin 1  (cytosol)
   Genes: O5S_RS0101315 or O5S_RS0102675

9. S adenosyl L methionine precorrin 1 C methyltransferase (P1CM)
   S-Adenosyl-L-methionine + Precorrin 1 ⇌ S-Adenosyl-L-homocysteine + dihydrosirohydrochlorin  (cytosol)
   Genes: O5S_RS0101315 or O5S_RS0102675

10. sirohydrochlorin dehydrogenase (NAD) (SHCHD2), EC 1.3.1.76, 2.1.1.107
   dihydrosirohydrochlorin + NAD+ → H+ + NADH + sirohydrochlorin  (cytosol)
   Genes: 1134914.3.262_2.peg or 1134914.3.263_1.peg or 1134914.3.533_2.peg

Genes: O5S_RS0104970, O5S_RS0100455, O5S_RS0101315, O5S_RS0102675, 1134914.3.262_2.peg, 1134914.3.263_1.peg, 1134914.3.533_2.peg